Organism: Pseudomonas leptonychotis. Proteins placed by automatic annotation (unreviewed entries).

Sub-pathway: dimethylallyl diphosphate from (2E)-4-hydroxy-3-methylbutenyl diphosphate
Step 1 of 1: 4-hydroxy-3-methylbut-2-enyl diphosphate reductase (EC 1.17.7.4). Genes: ispH (D8779_03940, A0A4T2A4A4)
  dimethylallyl diphosphate + 2 oxidized [2Fe-2S]-[ferredoxin] + H2O = (2E)-4-hydroxy-3-methylbut-2-enyl diphosphate + 2 reduced [2Fe-2S]-[ferredoxin] + 2 H(+) [RHEA:24825]
  isopentenyl diphosphate + 2 oxidized [2Fe-2S]-[ferredoxin] + H2O = (2E)-4-hydroxy-3-methylbut-2-enyl diphosphate + 2 reduced [2Fe-2S]-[ferredoxin] + 2 H(+) [RHEA:24488]

Pathway: dimethylallyl diphosphate biosynthesis (isoprenoid biosynthesis) in Pseudomonas leptonychotis.
